Pathway: Sulfur metabolism - Gimesia alba
KEGG pathway gaz00920
Organism: Gimesia alba (Prokaryotes > Bacteria > Planctomycetota > Gimesia)
The steps and any description are KEGG's general ones. This genome's genes are matched to them by orthology.
Only part of this genome's gene assignments is listed here.
Class: Metabolism > Energy metabolism

## Assimilatory sulfate reduction, sulfate => H2S (module M00176, complete in this genome)
1. Sulfate <=> Adenylyl sulfate. ATP + Sulfate <=> Diphosphate + Adenylyl sulfate (R00529, EC 2.7.7.4). Catalysed by sulfate adenylyltransferase: sat (Pan241w_33910).
2. Adenylyl sulfate => 3'-Phosphoadenylyl sulfate. ATP + Adenylyl sulfate <=> ADP + 3'-Phosphoadenylyl sulfate (R00509, EC 2.7.1.25). Catalysed by adenylylsulfate kinase: cysC (Pan241w_46610).
3. 3'-Phosphoadenylyl sulfate => Sulfite. Thioredoxin + 3'-Phosphoadenylyl sulfate <=> Thioredoxin disulfide + Sulfite + Adenosine 3',5'-bisphosphate (R02021, EC 1.8.4.8). Catalysed by phosphoadenosine phosphosulfate reductase: cysH (Pan241w_40730).
4. Sulfite <=> Hydrogen sulfide. Hydrogen sulfide + 6 Oxidized ferredoxin + 3 H2O <=> Sulfite + 6 Reduced ferredoxin + 6 H+ (R00859, EC 1.8.7.1). Catalysed by sulfite reductase (ferredoxin): sir (Pan241w_40590).

## Cysteine biosynthesis, serine => cysteine (module M00021, complete in this genome)
1. L-Serine => O-Acetyl-L-serine. L-Serine + Acetyl-CoA <=> O-Acetyl-L-serine + CoA (R00586, EC 2.3.1.30). Catalysed by serine O-acetyltransferase: cysE_1 (Pan241w_32070), cysE_2 (Pan241w_55380).
2. O-Acetyl-L-serine + Hydrogen sulfide => L-Cysteine. O-Acetyl-L-serine + Hydrogen sulfide <=> L-Cysteine + Acetate (R00897, EC 2.5.1.47). Catalysed by cysteine synthase: cysK (Pan241w_59560).

## Further reactions
- Thiosulfate => Tetrathionate. 2 Thiosulfate + 2 Ferricytochrome c <=> Tetrathionate + 2 Ferrocytochrome c (R00029, EC 1.8.2.2). Catalysed by thiosulfate dehydrogenase: soxA_2 (Pan241w_30950).
- Hydrogen sulfide => Polysulfide. n Hydrogen sulfide + n Quinone <=> Polysulfide + n Hydroquinone (R10152, EC 1.8.5.4). Catalysed by sulfide:quinone oxidoreductase: fccB (Pan241w_30970).
- L-Homoserine => O-Succinyl-L-homoserine. Succinyl-CoA + L-Homoserine <=> CoA + O-Succinyl-L-homoserine (R01777, EC 2.3.1.46). Catalysed by homoserine O-acetyltransferase/O-succinyltransferase: metX (Pan241w_46160).

## Modules complete in this genome
- Cysteine biosynthesis, serine => cysteine (M00021)
- Assimilatory sulfate reduction, sulfate => H2S (M00176)
